Organism: Beta vulgaris subsp. vulgaris
Source: MapMan bin assignment (MapMan store resource 534)

Genes assigned to this bin (1):
- bv9_215140_cuzn

MapMan bin: Protein translocation > mitochondrion > outer mitochondrion membrane TOM translocation system > receptor component OM64
Identifier: 23.2.1.4
Parent bin: Protein translocation > mitochondrion > outer mitochondrion membrane TOM translocation system
